One subsystem of EMBL GEMs Aerococcus urinaehominis CCUG42038B, a genome-scale metabolic model of Aerococcus urinaehominis CCUG42038B: 13 reactions and 9 genes.
The model file names no subsystems; reactions are grouped by the subsystem or pathway that their identifiers have in BiGG, VMH, KEGG or MetaCyc, so a group may be only a fragment of its pathway.

1. Aminoimidazole riboside kinase
   ATP + Aminoimidazole-riboside => ADP + 5-amino-1-(5-phospho-D-ribosyl)imidazole + H+  (cytosol)

2. Orotidine-5'-phosphate decarboxylase, EC 4.1.1.23
   H+ + Orotidine 5'-phosphate => CO2 + UMP  (cytosol)
   Genes: WP_067978183.1

3. Orotate phosphoribosyltransferase, EC 2.4.2.10
   Orotidine 5'-phosphate + Diphosphate <=> Orotate + 5-Phospho-alpha-D-ribose 1-diphosphate  (cytosol)
   Genes: WP_067978181.1

4. Phosphoribosylaminoimidazolesuccinocarboxamide synthase, EC 6.3.2.6
   5-amino-1-(5-phospho-D-ribosyl)imidazole-4-carboxylate + L-Aspartate + ATP => (S)-2-[5-Amino-1-(5-phospho-D-ribosyl)imidazole-4-carboxamido]succinate + ADP + H+ + Phosphate  (cytosol)

5. Adenylosuccinate lyase, EC 4.3.2.2
   (S)-2-[5-Amino-1-(5-phospho-D-ribosyl)imidazole-4-carboxamido]succinate <=> 5-Amino-1-(5-Phospho-D-ribosyl)imidazole-4-carboxamide + Fumarate  (cytosol)
   Genes: WP_067980360.1

6. Phosphoribosylaminoimidazolecarboxamide formyltransferase, EC 2.1.2.3
   10-Formyltetrahydrofolate + 5-Amino-1-(5-Phospho-D-ribosyl)imidazole-4-carboxamide <=> 5-Formamido-1-(5-phospho-D-ribosyl)imidazole-4-carboxamide + 5,6,7,8-Tetrahydrofolate  (cytosol)

7. IMP cyclohydrolase, EC 3.5.4.10
   H2O + IMP <=> 5-Formamido-1-(5-phospho-D-ribosyl)imidazole-4-carboxamide  (cytosol)

8. Adenylsuccinate lyase, EC 4.3.2.2
   N6-(1,2-Dicarboxyethyl)-AMP <=> AMP + Fumarate  (cytosol)
   Genes: WP_067980360.1

9. Adenylosuccinate synthase, EC 6.3.4.4
   L-Aspartate + GTP + IMP => N6-(1,2-Dicarboxyethyl)-AMP + GDP + 2 H+ + Phosphate  (cytosol)

10. Guanylate kinase  GMPdATP, EC 2.7.4.8
   DATP + GMP <=> DADP + GDP  (cytosol)
   Genes: WP_067977937.1

11. GMP reductase, EC 1.7.1.7
   GMP + 2 H+ + NADPH => IMP + NADP+ + Ammonium  (cytosol)
   Genes: WP_067978179.1

12. IMP dehydrogenase, EC 1.1.1.205
   H2O + IMP + NAD+ => H+ + NADH + Xanthosine 5'-phosphate  (cytosol)
   Genes: WP_067977831.1 or WP_067978083.1

13. GMP synthase, EC 6.3.5.2
   ATP + L-Glutamine + H2O + Xanthosine 5'-phosphate => AMP + L-Glutamate + GMP + 2 H+ + Diphosphate  (cytosol)
   Genes: WP_067980141.1 or WP_067980347.1

Subsystem: Purine and Pyrimidine Biosynthesis